Peptidoglycan biosynthesis in Natronogracilivirga saccharolytica

Class: Cell wall biogenesis. Proteins placed by automatic annotation (unreviewed entries).

Member: D-alanine--D-alanine ligase (EC 6.3.2.4). Genes: ddl (NATSA_12265, A0A8J7RPB8)
  2 D-alanine + ATP = D-alanyl-D-alanine + ADP + phosphate + H(+) [RHEA:11224]
Member: UDP-N-acetylmuramate dehydrogenase (EC 1.3.1.98). Genes: murB (NATSA_02110, A0A8J7RJT3)
  UDP-N-acetyl-alpha-D-muramate + NADP(+) = UDP-N-acetyl-3-O-(1-carboxyvinyl)-alpha-D-glucosamine + NADPH + H(+) [RHEA:12248]
Member: glutamate racemase (EC 5.1.1.3). Genes: murI (NATSA_01475, A0A8J7RIN0)
  L-glutamate = D-glutamate [RHEA:12813]
Member: UDP-N-acetylmuramoyl-L-alanine--D-glutamate ligase (EC 6.3.2.9). Genes: murD (NATSA_12040, A0A8J7RP89)
  UDP-N-acetyl-alpha-D-muramoyl-L-alanine + D-glutamate + ATP = UDP-N-acetyl-alpha-D-muramoyl-L-alanyl-D-glutamate + ADP + phosphate + H(+) [RHEA:16429]
Member: UDP-N-acetylglucosamine 1-carboxyvinyltransferase (EC 2.5.1.7). Genes: murA (NATSA_08270, A0A8J7S9P0)
  phosphoenolpyruvate + UDP-N-acetyl-alpha-D-glucosamine = UDP-N-acetyl-3-O-(1-carboxyvinyl)-alpha-D-glucosamine + phosphate [RHEA:18681]
Member: UDP-N-acetylmuramate--L-alanine ligase (EC 6.3.2.8). Genes: murC (NATSA_12025, A0A8J7UW85)
  UDP-N-acetyl-alpha-D-muramate + L-alanine + ATP = UDP-N-acetyl-alpha-D-muramoyl-L-alanine + ADP + phosphate + H(+) [RHEA:23372]
Member: UDP-N-acetylmuramoyl-L-alanyl-D-glutamate--2,6-diaminopimelate ligase (EC 6.3.2.13). Genes: murE (NATSA_12050, A0A8J7UU98)
  UDP-N-acetyl-alpha-D-muramoyl-L-alanyl-D-glutamate + meso-2,6-diaminopimelate + ATP = UDP-N-acetyl-alpha-D-muramoyl-L-alanyl-gamma-D-glutamyl-meso-2,6-diaminopimelate + ADP + phosphate + H(+) [RHEA:23676]
Member: phospho-N-acetylmuramoyl-pentapeptide-transferase (EC 2.7.8.13). Genes: mraY (NATSA_12045, A0A8J7UVF6)
  UDP-N-acetyl-alpha-D-muramoyl-L-alanyl-gamma-D-glutamyl-meso-2,6-diaminopimeloyl-D-alanyl-D-alanine + di-trans,octa-cis-undecaprenyl phosphate = di-trans,octa-cis-undecaprenyl diphospho-N-acetyl-alpha-D-muramoyl-L-alanyl-D-glutamyl-meso-2,6-diaminopimeloyl-D-alanyl-D-alanine + UMP [RHEA:28386]
Member: undecaprenyldiphospho-muramoylpentapeptide beta-N-acetylglucosaminyltransferase (EC 2.4.1.227). Genes: murG (NATSA_12030, A0A8J7UW97)
  di-trans,octa-cis-undecaprenyl diphospho-N-acetyl-alpha-D-muramoyl-L-alanyl-D-glutamyl-meso-2,6-diaminopimeloyl-D-alanyl-D-alanine + UDP-N-acetyl-alpha-D-glucosamine = di-trans,octa-cis-undecaprenyl diphospho-[N-acetyl-alpha-D-glucosaminyl-(1->4)]-N-acetyl-alpha-D-muramoyl-L-alanyl-D-glutamyl-meso-2,6-diaminopimeloyl-D-alanyl-D-alanine + UDP + H(+) [RHEA:31227]
Other members. Genes: NATSA_01220 (A0A8J7UVK8)
